Organism: Trochodendron aralioides
Source: MapMan bin assignment (PLAZA 5.0)

Genes assigned to this bin (3):
- TAR383G1015
- TAR626G1464
- TAR624G0298

MapMan bin: RNA processing > pre-mRNA splicing > U6-associated LSm accessory ribonucleoprotein complex > component LSm1
Identifier: 16.2.3.1
Parent bin: RNA processing > pre-mRNA splicing > U6-associated LSm accessory ribonucleoprotein complex
